# Thiamine metabolism - Rhodococcus pyridinivorans SB3094
KEGG pathway rpy00730
Organism: Rhodococcus pyridinivorans SB3094 (Prokaryotes > Bacteria > Actinomycetota > Rhodococcus)
The steps and any description are KEGG's general ones. This genome's genes are matched to them by orthology.
Class: Metabolism > Metabolism of cofactors and vitamins

[Thiamine salvage pathway, HMP/HET => TMP (module M00899, complete in this genome)]
(1) 5-(2-Hydroxyethyl)-4-methylthiazole => 4-Methyl-5-(2-phosphooxyethyl)thiazole. ATP + 5-(2-Hydroxyethyl)-4-methylthiazole <=> ADP + 4-Methyl-5-(2-phosphooxyethyl)thiazole (R04448, EC 2.7.1.50). Catalysed by hydroxyethylthiazole kinase: Y013_18055.
(2) New starting compound: 4-Amino-5-hydroxymethyl-2-methylpyrimidine => 4-Amino-2-methyl-5-(phosphooxymethyl)pyrimidine. ATP + 4-Amino-5-hydroxymethyl-2-methylpyrimidine <=> ADP + 4-Amino-2-methyl-5-(phosphooxymethyl)pyrimidine (R03471, EC 2.7.1.49). Catalysed by hydroxymethylpyrimidine/phosphomethylpyrimidine kinase: Y013_10095, Y013_14215.
(3) 4-Amino-2-methyl-5-(phosphooxymethyl)pyrimidine => 4-Amino-5-hydroxymethyl-2-methylpyrimidine diphosphate. ATP + 4-Amino-2-methyl-5-(phosphooxymethyl)pyrimidine <=> ADP + 4-Amino-5-hydroxymethyl-2-methylpyrimidine diphosphate (R04509, EC 2.7.4.7). Catalysed by hydroxymethylpyrimidine/phosphomethylpyrimidine kinase: Y013_10095, Y013_14215.
(4) 4-Amino-5-hydroxymethyl-2-methylpyrimidine diphosphate + 4-Methyl-5-(2-phosphooxyethyl)thiazole => Thiamin monophosphate. 4-Amino-5-hydroxymethyl-2-methylpyrimidine diphosphate + 4-Methyl-5-(2-phosphooxyethyl)thiazole <=> Diphosphate + Thiamin monophosphate (R03223, EC 2.5.1.3). Catalysed by thiamine-phosphate pyrophosphorylase: Y013_10135, Y013_14255.

[Thiamine biosynthesis, prokaryotes, AIR (+ DXP/glycine) => TMP/TPP (module M00895, partly present)]
(1) Sulfur-carrier protein => Adenylyl-[sulfur-carrier protein]. Reaction R07459. No gene is listed for this step.
(2) Adenylyl-[sulfur-carrier protein] => Thiocarboxy-[sulfur-carrier protein]. Reaction R07461. No gene is listed for this step.
(3) New starting compound: Glycine => Iminoglycine. Glycine + Oxygen <=> Iminoglycine + Hydrogen peroxide (R07463, EC 1.4.3.19). Catalysed by glycine oxidase: Y013_10130, Y013_14250.
(4) 1-Deoxy-D-xylulose 5-phosphate + Iminoglycine + Thiocarboxy-[sulfur-carrier protein] => 2-[(2R,5Z)-2-Carboxy-4-methylthiazol-5(2H)-ylidene]ethyl phosphate. 1-Deoxy-D-xylulose 5-phosphate + Iminoglycine + Thiocarboxy-[sulfur-carrier protein] <=> 2-[(2R,5Z)-2-Carboxy-4-methylthiazol-5(2H)-ylidene]ethyl phosphate + Sulfur-carrier protein + 2 H2O (R10247, EC 2.8.1.10). Catalysed by thiazole synthase: thiG (Y013_10120), thiG (Y013_14240).
(5) 2-[(2R,5Z)-2-Carboxy-4-methylthiazol-5(2H)-ylidene]ethyl phosphate => 2-(2-Carboxy-4-methylthiazol-5-yl)ethyl phosphate. Reaction R09977. No gene is listed for this step.
(6) New starting compound: Aminoimidazole ribotide => 4-Amino-2-methyl-5-(phosphooxymethyl)pyrimidine. Aminoimidazole ribotide + S-Adenosyl-L-methionine <=> 4-Amino-2-methyl-5-(phosphooxymethyl)pyrimidine + 5'-Deoxyadenosine + L-Methionine + Formate + CO (R03472, EC 4.1.99.17). Catalysed by phosphomethylpyrimidine synthase: Y013_12850.
(7) 4-Amino-2-methyl-5-(phosphooxymethyl)pyrimidine => 4-Amino-5-hydroxymethyl-2-methylpyrimidine diphosphate. Reaction R04509 (Y013_10095, Y013_14215), as in step 3 of module M00899.
(8) 4-Amino-5-hydroxymethyl-2-methylpyrimidine diphosphate + 2-(2-Carboxy-4-methylthiazol-5-yl)ethyl phosphate => Thiamin monophosphate. 4-Amino-5-hydroxymethyl-2-methylpyrimidine diphosphate + 2-(2-Carboxy-4-methylthiazol-5-yl)ethyl phosphate <=> Thiamin monophosphate + Diphosphate + CO2 (R10712, EC 2.5.1.3). Catalysed by thiamine-phosphate pyrophosphorylase: Y013_10135, Y013_14255.
(9) Thiamin monophosphate => Thiamin diphosphate. ATP + Thiamin monophosphate <=> ADP + Thiamin diphosphate (R00617, EC 2.7.4.16). Catalysed by thiamine-monophosphate kinase: Y013_00870.

[Further reactions]
- Thiamin monophosphate => Thiamine. Thiamin monophosphate + H2O <=> Thiamine + Orthophosphate (R02135, EC 3.1.3.100). Catalysed by ribosome biogenesis GTPase / thiamine phosphate phosphatase: Y013_03280, Y013_07525.
- Thiamin diphosphate => Thiamin monophosphate. Thiamin diphosphate + H2O <=> Thiamin monophosphate + Orthophosphate (R00615, EC 3.6.1.-). Catalysed by ribosome biogenesis GTPase / thiamine phosphate phosphatase: Y013_03280, Y013_07525.
- Thiamin diphosphate => Thiamin triphosphate. Thiamin diphosphate + ADP <=> Thiamin triphosphate + AMP (R11319, EC 2.7.4.3). Catalysed by adenylate kinase: Y013_08485.
- D-Glyceraldehyde 3-phosphate + Pyruvate => 1-Deoxy-D-xylulose 5-phosphate. Pyruvate + D-Glyceraldehyde 3-phosphate <=> 1-Deoxy-D-xylulose 5-phosphate + CO2 (R05636, EC 2.2.1.7). Catalysed by 1-deoxy-D-xylulose-5-phosphate synthase: Y013_01920.
- [Enzyme]-cysteine + L-Cysteine => [Enzyme]-S-sulfanylcysteine. [Enzyme]-cysteine + L-Cysteine <=> [Enzyme]-S-sulfanylcysteine + L-Alanine (R07460, EC 2.8.1.7). Catalysed by cysteine desulfurase: Y013_06855.

[Modules complete in this genome]
- Thiamine salvage pathway, HMP/HET => TMP (M00899)
